A KEGG organism pathway
Organism: Ctenocephalides felis (cat flea) (Eukaryotes > Animals > Insects > other Insecta)
The steps and any description are KEGG's general ones. This genome's genes are matched to them by orthology.

## Genes
113364040: epidermal growth factor receptor-like [K04361; EC 2.7.10.1]
113389780: LOW QUALITY PROTEIN: epidermal growth factor receptor-like [K04361; EC 2.7.10.1]
113387681: CD9 antigen-like [K06508]
113388053: tetraspanin-11-like [K06508]
ALiX (113378802): programmed cell death 6-interacting protein [K12200]
113380991: IST1 homolog [K19476]
113384871: IST1 homolog [K19476]
113384999: IST1 homolog [K19476]
113373244: charged multivesicular body protein 1b-like [K12197]
113377653: charged multivesicular body protein 1b-like [K12197]
113391324: charged multivesicular body protein 1b-like [K12197]
shrb (113366243): charged multivesicular body protein 4b [K12194]
Vps4 (113376777): vacuolar protein sorting-associated protein 4A [K12196]
113384675: CD63 antigen-like [K06497]
113385019: CD63 antigen-like [K06497]
TSG101 (113377106): tumor susceptibility gene 101 protein isoform X1 [K12183]

This pathway is Virion - Hepatitis viruses - Ctenocephalides felis (cat flea).
KEGG pathway cfel03272
Class: Genetic Information Processing > Information processing in viruses
